L-phenylalanine degradation in Janthinobacterium tructae

Class: Amino-acid degradation. Proteins placed by automatic annotation (unreviewed entries).

Sub-pathway: acetoacetate and fumarate from L-phenylalanine
Step 4 of 6: homogentisate 1,2-dioxygenase (EC 1.13.11.5). Genes: hmgA (FJQ89_05975, A0A4Y6RAK3)
  homogentisate + O2 = 4-maleylacetoacetate + H(+) [RHEA:15449]
